L-leucine biosynthesis in Botrytis elliptica

Class: Amino-acid biosynthesis. Proteins placed by automatic annotation (unreviewed entries).

Sub-pathway: L-leucine from 3-methyl-2-oxobutanoate
Step 2 of 4: 3-isopropylmalate dehydratase (EC 4.2.1.33). Genes: BELL_1326g00010 (A0A4Z1IFD3)
  (2R,3S)-3-isopropylmalate = (2S)-2-isopropylmalate [RHEA:32287]
Step 3 of 4: 3-isopropylmalate dehydrogenase (EC 1.1.1.85). Genes: BELL_0513g00040 (A0A4Z1JE01)
  (2R,3S)-3-isopropylmalate + NAD(+) = 4-methyl-2-oxopentanoate + CO2 + NADH [RHEA:32271]
